1,6-anhydro-N-acetylmuramate degradation in Bradyrhizobium cajani

Class: Amino-sugar metabolism. Proteins placed by automatic annotation (unreviewed entries).

Member: anhydro-N-acetylmuramic acid kinase (EC 2.7.1.170). Genes: anmK (GPL20_26530, A0A844TL17)
  1,6-anhydro-N-acetyl-beta-muramate + ATP + H2O = N-acetyl-D-muramate 6-phosphate + ADP + H(+) [RHEA:24952]
